Methionine biosynthesis in Xylophilus rhododendri KACC 21265

Genome GCF_009906855.1 (Betaproteobacteria); 8 of 10 orthologous groups present.

- ThrA, Homoserine dehydrogenase (COG0460; EC 1.1.1.3): GT347_RS23815 (WP_160554552.1, 440 aa)
- MetC, Cystathionine gamma-synthase (COG0626; EC 2.5.1.48): GT347_RS03550 (WP_160550650.1, 400 aa), GT347_RS06375 (WP_160551165.1, 398 aa), GT347_RS26285 (WP_160554997.1, 402 aa), GT347_RS26490 (WP_160555034.1, 393 aa)
- MET2, Homoserine O-acetyltransferase (COG2021; EC 2.3.1.31): GT347_RS12940 (WP_160552357.1, 377 aa), GT347_RS13725 (WP_160552614.1, 350 aa)
- MET17, O-acetylhomoserine sulfhydrylase (COG2873; EC 2.5.1.49): GT347_RS24395 (WP_160554660.1, 413 aa)
- MetE, Methionine synthase II (cobalamin-independent) (COG0620; EC 2.1.1.14): GT347_RS00925 (WP_160550196.1, 343 aa), GT347_RS24525 (WP_160554682.1, 763 aa)
- MetH1, Methionine synthase I (cobalamin-dependent), methyltransferase domain (COG0646; EC 2.1.1.13): GT347_RS12640 (WP_160552279.1, 364 aa)
- MetH2, Methionine synthase I, cobalamin-binding domain (COG1410; EC 2.1.1.13): GT347_RS12775 (WP_160555331.1, 905 aa)
- MetK, S-adenosylmethionine synthetase (COG0192; EC 2.5.1.6): GT347_RS09690 (WP_160551758.1, 393 aa)
Not found in this genome: MetA (COG1897), MetK2 (COG1812)
